# Fatty acid biosynthesis - Actinomadura sp. WMMB 499
KEGG pathway actw00061
Organism: Actinomadura sp. WMMB 499 (Prokaryotes > Bacteria > Actinomycetota > Actinomadura)
Projected from a reference pathway through KEGG orthologs, so not all of it need apply to this organism.
Class: Metabolism > Lipid metabolism

Fatty acid biosynthesis, initiation (module M00082, partly present)
Step 1: Acetyl-CoA <=> Malonyl-CoA. ATP + Acetyl-CoA + HCO3- <=> ADP + Orthophosphate + Malonyl-CoA (R00742, EC 6.4.1.2). Catalysed by acetyl-CoA carboxylase, biotin carboxylase subunit: F7P10_32080; acetyl-CoA/propionyl-CoA/long-chain acyl-CoA carboxylase, biotin carboxylase, biotin carboxyl carrier protein: F7P10_12400.
Step 2: Malonyl-CoA => Malonyl-[acyl-carrier protein]. Malonyl-CoA + Acyl-carrier protein <=> CoA + Malonyl-[acyl-carrier protein] (R01626, EC 2.3.1.39). Catalysed by [acyl-carrier-protein] S-malonyltransferase: F7P10_07125.
Step 3: From the substrate of step 1: Acetyl-CoA => Acetyl-[acyl-carrier protein]. Reaction R01624. No gene is listed for this step.
Step 4: Acetyl-[acyl-carrier protein] + Malonyl-[acyl-carrier protein] => Acetoacetyl-[acp]. Acetyl-[acyl-carrier protein] + Malonyl-[acyl-carrier protein] <=> Acetoacetyl-[acp] + CO2 + Acyl-carrier protein (R04355, EC 2.3.1.179). Catalysed by 3-oxoacyl-[acyl-carrier-protein] synthase II: F7P10_07140, fabF (F7P10_16330).
- Alternative to steps 3-4: Acetyl-CoA + Malonyl-[acyl-carrier protein] => Acetoacetyl-[acp]. Acetyl-CoA + Malonyl-[acyl-carrier protein] <=> Acetoacetyl-[acp] + CoA + CO2 (R10707, EC 2.3.1.180). Catalysed by 3-oxoacyl-[acyl-carrier-protein] synthase III: F7P10_02715, F7P10_07130.

Further reactions
- Acetoacetyl-[acp] <=> (3R)-3-Hydroxybutanoyl-[acyl-carrier protein]. (3R)-3-Hydroxybutanoyl-[acyl-carrier protein] + NADP+ <=> Acetoacetyl-[acp] + NADPH + H+ (R04533, EC 1.1.1.100). Catalysed by 3-oxoacyl-[acyl-carrier protein] reductase: F7P10_00820, F7P10_00850, F7P10_03035, F7P10_10700, F7P10_12890, fabG (F7P10_14865), F7P10_21755, F7P10_23440, fabG (F7P10_38540), F7P10_39295.
- But-2-enoyl-[acyl-carrier protein] <=> Butyryl-[acp]. Butyryl-[acp] + NAD+ <=> But-2-enoyl-[acyl-carrier protein] + NADH + H+ (R04429, EC 1.3.1.9). Catalysed by enoyl-[acyl-carrier protein] reductase I: fabI (F7P10_16305).
- But-2-enoyl-[acyl-carrier protein] <=> Butyryl-[acp]. Butyryl-[acp] + NADP+ <=> But-2-enoyl-[acyl-carrier protein] + NADPH + H+ (R04430, EC 1.3.1.10). Catalysed by enoyl-[acyl-carrier protein] reductase I: fabI.
- Butyryl-[acp] + Malonyl-[acyl-carrier protein] => 3-Oxohexanoyl-[acp]. Butyryl-[acp] + Malonyl-[acyl-carrier protein] <=> 3-Oxohexanoyl-[acp] + CO2 + Acyl-carrier protein (R04952, EC 2.3.1.179). Catalysed by 3-oxoacyl-[acyl-carrier-protein] synthase II: F7P10_07140, fabF.
- 3-Oxohexanoyl-[acp] <=> (3R)-3-Hydroxyhexanoyl-[acyl-carrier protein]. (3R)-3-Hydroxyhexanoyl-[acyl-carrier protein] + NADP+ <=> 3-Oxohexanoyl-[acp] + NADPH + H+ (R04953, EC 1.1.1.100). Catalysed by 3-oxoacyl-[acyl-carrier protein] reductase: F7P10_00820, F7P10_00850, F7P10_03035, F7P10_10700, F7P10_12890, fabG, F7P10_21755, F7P10_23440, F7P10_39295.
- trans-Hex-2-enoyl-[acp] <=> Hexanoyl-[acp]. Hexanoyl-[acp] + NAD+ <=> trans-Hex-2-enoyl-[acp] + NADH + H+ (R04955, EC 1.3.1.9). Catalysed by enoyl-[acyl-carrier protein] reductase I: fabI.
- trans-Hex-2-enoyl-[acp] <=> Hexanoyl-[acp]. Hexanoyl-[acp] + NADP+ <=> trans-Hex-2-enoyl-[acp] + NADPH + H+ (R04956, EC 1.3.1.10). Catalysed by enoyl-[acyl-carrier protein] reductase I: fabI.
- Hexanoyl-[acp] + Malonyl-[acyl-carrier protein] => 3-Oxooctanoyl-[acp]. Hexanoyl-[acp] + Malonyl-[acyl-carrier protein] <=> 3-Oxooctanoyl-[acp] + CO2 + Acyl-carrier protein (R04957, EC 2.3.1.179). Catalysed by 3-oxoacyl-[acyl-carrier-protein] synthase II: F7P10_07140, fabF.
- 3-Oxooctanoyl-[acp] <=> (3R)-3-Hydroxyoctanoyl-[acyl-carrier protein]. (3R)-3-Hydroxyoctanoyl-[acyl-carrier protein] + NADP+ <=> 3-Oxooctanoyl-[acp] + NADPH + H+ (R04536, EC 1.1.1.100). Catalysed by 3-oxoacyl-[acyl-carrier protein] reductase: F7P10_00820, F7P10_00850, F7P10_03035, F7P10_10700, F7P10_12890, fabG, F7P10_21755, F7P10_23440, F7P10_39295.
- trans-Oct-2-enoyl-[acp] <=> Octanoyl-[acp]. Octanoyl-[acp] + NAD+ <=> trans-Oct-2-enoyl-[acp] + NADH + H+ (R04958, EC 1.3.1.9). Catalysed by enoyl-[acyl-carrier protein] reductase I: fabI.
- trans-Oct-2-enoyl-[acp] <=> Octanoyl-[acp]. Octanoyl-[acp] + NADP+ <=> trans-Oct-2-enoyl-[acp] + NADPH + H+ (R04959, EC 1.3.1.10). Catalysed by enoyl-[acyl-carrier protein] reductase I: fabI.
- Octanoyl-[acp] + Malonyl-[acyl-carrier protein] => 3-Oxodecanoyl-[acp]. Octanoyl-[acp] + Malonyl-[acyl-carrier protein] <=> 3-Oxodecanoyl-[acp] + CO2 + Acyl-carrier protein (R04960, EC 2.3.1.179). Catalysed by 3-oxoacyl-[acyl-carrier-protein] synthase II: F7P10_07140, fabF.
- 3-Oxodecanoyl-[acp] <=> (3R)-3-Hydroxydecanoyl-[acyl-carrier protein]. (3R)-3-Hydroxydecanoyl-[acyl-carrier protein] + NADP+ <=> 3-Oxodecanoyl-[acp] + NADPH (R04534, EC 1.1.1.100). Catalysed by 3-oxoacyl-[acyl-carrier protein] reductase: F7P10_00820, F7P10_00850, F7P10_03035, F7P10_10700, F7P10_12890, fabG, F7P10_21755, F7P10_23440, F7P10_39295.
- trans-Dec-2-enoyl-[acp] <=> Decanoyl-[acp]. Decanoyl-[acp] + NAD+ <=> trans-Dec-2-enoyl-[acp] + NADH + H+ (R04961, EC 1.3.1.9). Catalysed by enoyl-[acyl-carrier protein] reductase I: fabI.
- trans-Dec-2-enoyl-[acp] <=> Decanoyl-[acp]. Decanoyl-[acp] + NADP+ <=> trans-Dec-2-enoyl-[acp] + NADPH + H+ (R04962, EC 1.3.1.10). Catalysed by enoyl-[acyl-carrier protein] reductase I: fabI.
- Decanoyl-[acp] + Malonyl-[acyl-carrier protein] => 3-Oxododecanoyl-[acp]. Decanoyl-[acp] + Malonyl-[acyl-carrier protein] <=> 3-Oxododecanoyl-[acp] + CO2 + Acyl-carrier protein (R04963, EC 2.3.1.179). Catalysed by 3-oxoacyl-[acyl-carrier-protein] synthase II: F7P10_07140, fabF.
- 3-Oxododecanoyl-[acp] <=> (3R)-3-Hydroxydodecanoyl-[acyl-carrier protein]. (3R)-3-Hydroxydodecanoyl-[acyl-carrier protein] + NADP+ <=> 3-Oxododecanoyl-[acp] + NADPH + H+ (R04964, EC 1.1.1.100). Catalysed by 3-oxoacyl-[acyl-carrier protein] reductase: F7P10_00820, F7P10_00850, F7P10_03035, F7P10_10700, F7P10_12890, fabG, F7P10_21755, F7P10_23440, F7P10_39295.
- trans-Dodec-2-enoyl-[acp] <=> Dodecanoyl-[acyl-carrier protein]. Dodecanoyl-[acyl-carrier protein] + NAD+ <=> trans-Dodec-2-enoyl-[acp] + NADH + H+ (R04724, EC 1.3.1.9). Catalysed by enoyl-[acyl-carrier protein] reductase I: fabI.
- trans-Dodec-2-enoyl-[acp] <=> Dodecanoyl-[acyl-carrier protein]. Dodecanoyl-[acyl-carrier protein] + NADP+ <=> trans-Dodec-2-enoyl-[acp] + NADPH + H+ (R04725, EC 1.3.1.10). Catalysed by enoyl-[acyl-carrier protein] reductase I: fabI.
- Dodecanoyl-[acyl-carrier protein] + Malonyl-[acyl-carrier protein] => 3-Oxotetradecanoyl-[acp]. Dodecanoyl-[acyl-carrier protein] + Malonyl-[acyl-carrier protein] <=> 3-Oxotetradecanoyl-[acp] + CO2 + Acyl-carrier protein (R04726, EC 2.3.1.179). Catalysed by 3-oxoacyl-[acyl-carrier-protein] synthase II: F7P10_07140, fabF.
- 3-Oxotetradecanoyl-[acp] <=> (3R)-3-Hydroxytetradecanoyl-[acyl-carrier protein]. (3R)-3-Hydroxytetradecanoyl-[acyl-carrier protein] + NADP+ <=> 3-Oxotetradecanoyl-[acp] + NADPH + H+ (R04566, EC 1.1.1.100). Catalysed by 3-oxoacyl-[acyl-carrier protein] reductase: F7P10_00820, F7P10_00850, F7P10_03035, F7P10_10700, F7P10_12890, fabG, F7P10_21755, F7P10_23440, F7P10_39295.
- trans-Tetradec-2-enoyl-[acp] <=> Tetradecanoyl-[acp]. Tetradecanoyl-[acp] + NAD+ <=> trans-Tetradec-2-enoyl-[acp] + NADH + H+ (R04966, EC 1.3.1.9). Catalysed by enoyl-[acyl-carrier protein] reductase I: fabI.
- trans-Tetradec-2-enoyl-[acp] <=> Tetradecanoyl-[acp]. Tetradecanoyl-[acp] + NADP+ <=> trans-Tetradec-2-enoyl-[acp] + NADPH + H+ (R04967, EC 1.3.1.10). Catalysed by enoyl-[acyl-carrier protein] reductase I: fabI.
- Tetradecanoyl-[acp] + Malonyl-[acyl-carrier protein] => 3-Oxohexadecanoyl-[acp]. Tetradecanoyl-[acp] + Malonyl-[acyl-carrier protein] <=> 3-Oxohexadecanoyl-[acp] + CO2 + Acyl-carrier protein (R04968, EC 2.3.1.179). Catalysed by 3-oxoacyl-[acyl-carrier-protein] synthase II: F7P10_07140, fabF.
- 3-Oxohexadecanoyl-[acp] <=> (3R)-3-Hydroxypalmitoyl-[acyl-carrier protein]. (3R)-3-Hydroxypalmitoyl-[acyl-carrier protein] + NADP+ <=> 3-Oxohexadecanoyl-[acp] + NADPH + H+ (R04543, EC 1.1.1.100). Catalysed by 3-oxoacyl-[acyl-carrier protein] reductase: F7P10_00820, F7P10_00850, F7P10_03035, F7P10_10700, F7P10_12890, fabG, F7P10_21755, F7P10_23440, F7P10_39295.
- trans-Hexadec-2-enoyl-[acp] <=> Hexadecanoyl-[acp]. Hexadecanoyl-[acp] + NAD+ <=> trans-Hexadec-2-enoyl-[acp] + NADH + H+ (R04969, EC 1.3.1.9). Catalysed by enoyl-[acyl-carrier protein] reductase I: fabI.
- trans-Hexadec-2-enoyl-[acp] <=> Hexadecanoyl-[acp]. Hexadecanoyl-[acp] + NADP+ <=> trans-Hexadec-2-enoyl-[acp] + NADPH + H+ (R04970, EC 1.3.1.10). Catalysed by enoyl-[acyl-carrier protein] reductase I: fabI.
- Hexadecanoic acid => Palmitoyl-CoA. ATP + Hexadecanoic acid + CoA <=> AMP + Palmitoyl-CoA + Diphosphate (R01280, EC 6.2.1.3). Catalysed by long-chain-fatty-acid---CoA ligase: F7P10_04615, F7P10_07655, F7P10_09910, F7P10_14605, F7P10_14875, F7P10_16335, F7P10_16405, F7P10_26205, F7P10_29455, F7P10_29480, F7P10_36380, F7P10_38185, F7P10_38475, F7P10_38545.
- Acyl-[acyl-carrier protein] + Malonyl-[acyl-carrier protein] => 3-Oxoacyl-[acyl-carrier protein]. Acyl-[acyl-carrier protein] + Malonyl-[acyl-carrier protein] <=> 3-Oxoacyl-[acyl-carrier protein] + CO2 + Acyl-carrier protein (R02768, EC 2.3.1.179). Catalysed by 3-oxoacyl-[acyl-carrier-protein] synthase II: F7P10_07140, fabF.
- 3-Oxoacyl-[acyl-carrier protein] <=> (3R)-3-Hydroxyacyl-[acyl-carrier protein]. (3R)-3-Hydroxyacyl-[acyl-carrier protein] + NADP+ <=> 3-Oxoacyl-[acyl-carrier protein] + NADPH + H+ (R02767, EC 1.1.1.100). Catalysed by 3-oxoacyl-[acyl-carrier protein] reductase: F7P10_00820, F7P10_00850, F7P10_03035, F7P10_10700, F7P10_12890, fabG, F7P10_21755, F7P10_23440, F7P10_39295.
- trans-2,3-Dehydroacyl-[acyl-carrier protein] <=> Acyl-[acyl-carrier protein]. Acyl-[acyl-carrier protein] + NAD+ <=> trans-2,3-Dehydroacyl-[acyl-carrier protein] + NADH + H+ (R01403, EC 1.3.1.9). Catalysed by enoyl-[acyl-carrier protein] reductase I: fabI.
- trans-2,3-Dehydroacyl-[acyl-carrier protein] <=> Acyl-[acyl-carrier protein]. Acyl-[acyl-carrier protein] + NADP+ <=> trans-2,3-Dehydroacyl-[acyl-carrier protein] + NADPH + H+ (R01404, EC 1.3.1.10). Catalysed by enoyl-[acyl-carrier protein] reductase I: fabI.
- Hexadecanoyl-[acp] + Malonyl-[acyl-carrier protein] => 3-Oxostearoyl-[acp]. Hexadecanoyl-[acp] + Malonyl-[acyl-carrier protein] <=> 3-Oxostearoyl-[acp] + Acyl-carrier protein + CO2 (R07762, EC 2.3.1.179). Catalysed by 3-oxoacyl-[acyl-carrier-protein] synthase II: F7P10_07140, fabF.
- 3-Oxostearoyl-[acp] <=> (3R)-3-Hydroxyoctadecanoyl-[acyl-carrier protein]. 3-Oxostearoyl-[acp] + NADPH + H+ <=> (3R)-3-Hydroxyoctadecanoyl-[acyl-carrier protein] + NADP+ (R07763, EC 1.1.1.100). Catalysed by 3-oxoacyl-[acyl-carrier protein] reductase: F7P10_00820, F7P10_00850, F7P10_03035, F7P10_10700, F7P10_12890, fabG, F7P10_21755, F7P10_23440, F7P10_39295.
- (2E)-Octadecenoyl-[acp] <=> Octadecanoyl-[acyl-carrier protein]. (2E)-Octadecenoyl-[acp] + NADH + H+ <=> Octadecanoyl-[acyl-carrier protein] + NAD+ (R07765, EC 1.3.1.9). Catalysed by enoyl-[acyl-carrier protein] reductase I: fabI.
- Octadecanoyl-[acyl-carrier protein] => Oleoyl-[acyl-carrier protein]. Octadecanoyl-[acyl-carrier protein] + 2 Reduced ferredoxin + Oxygen + 2 H+ <=> Oleoyl-[acyl-carrier protein] + 2 Oxidized ferredoxin + 2 H2O (R03370, EC 1.14.19.2). Catalysed by acyl-[acyl-carrier protein] desaturase: F7P10_33020.
- Hexadecanoyl-[acp] => Hexadecenoyl-[acyl-carrier protein]. Hexadecanoyl-[acp] + 2 Reduced ferredoxin + Oxygen + 2 H+ <=> Hexadecenoyl-[acyl-carrier protein] + 2 Oxidized ferredoxin + 2 H2O (R08161, EC 1.14.19.2). Catalysed by acyl-[acyl-carrier protein] desaturase: F7P10_33020.
- Long-chain fatty acid => Long-chain acyl-CoA. ATP + Long-chain fatty acid + CoA <=> AMP + Diphosphate + Long-chain acyl-CoA (R00390, EC 6.2.1.3). Catalysed by long-chain-fatty-acid---CoA ligase: F7P10_04615, F7P10_07655, F7P10_09910, F7P10_14605, F7P10_14875, F7P10_16335, F7P10_16405, F7P10_26205, F7P10_29455, F7P10_29480, F7P10_36380, F7P10_38185, F7P10_38475, F7P10_38545.

Modules complete in this genome
- beta-Oxidation, acyl-CoA synthesis (M00086)
